Organism: Elaeis guineensis
Source: MapMan bin assignment (PLAZA 5.0)

1-aminocyclopropane-1-carboxylate (ACC) synthase (6):
p5.00_sc00001_p0096, p5.00_sc00011_p0124, p5.00_sc00016_p0043, p5.00_sc00016_p0044, p5.00_sc00039_p0159, p5.00_sc00123_p0017

1-aminocyclopropane-1-carboxylate (ACC) oxidase (2):
p5.00_sc00039_p0126, p5.00_sc00001_p0053

Regulatory substrate adaptor of CUL3-BTB E3 ubiquitin ligase (3):
p5.00_sc00072_p0007, p5.00_sc00072_p0008, p5.00_sc00033_p0059

MapMan bin: Phytohormone action > ethylene > biosynthesis
Identifier: 11.5.1
Parent bin: Phytohormone action > ethylene
Child terms with annotated genes: Phytohormone action > ethylene > biosynthesis > 1-aminocyclopropane-1-carboxylate (ACC) synthase (6); Phytohormone action > ethylene > biosynthesis > 1-aminocyclopropane-1-carboxylate (ACC) oxidase (2); Phytohormone action > ethylene > biosynthesis > regulatory substrate adaptor of CUL3-BTB E3 ubiquitin ligase (ETO) (3)
